A KEGG organism pathway
Organism: Amphiura filiformis (Eukaryotes > Animals > other Deuterostomes > Echinoderms)
Derived from the reference map by orthology, which does not show that the pathway is active here.
Only part of this genome's gene assignments is listed here.

## Genes
- 140171693: cyclin-dependent kinase 7 [K02202; EC 2.7.11.22, 2.7.11.23]
- 140169995: DNA polymerase epsilon subunit 1 [K02324; EC 2.7.7.7]
- 140153620: DNA polymerase epsilon subunit 2 [K02325; EC 2.7.7.7]
- 140138014: DNA polymerase epsilon subunit 3 [K02326; EC 2.7.7.7]
- 140155012: DNA polymerase delta subunit 1 [K02327; EC 2.7.7.7]
- 140151237: DNA polymerase delta subunit 2 [K02328]
- 140148074: DNA-directed RNA polymerase II subunit RPB11 [K03008]
- 140149100: DNA-directed RNA polymerase II subunit RPB2 [K03010; EC 2.7.7.6]
- 140135893: DNA-directed RNA polymerase II subunit RPB3 [K03011]
- 140160815: DNA-directed RNA polymerase II subunit RPB4 [K03012]
- 140148045: DNA-directed RNA polymerases I, II, and III subunit RPABC1 [K03013]
- 140141248: DNA-directed RNA polymerases I, II, and III subunit RPABC2 [K03014]
- 140152671: DNA-directed RNA polymerase II subunit RPB7 [K03015]
- 140169851: DNA-directed RNA polymerases I, II, and III subunit RPABC3 [K03016]
- 140152661: DNA-directed RNA polymerase II subunit RPB9 [K03017]
- 140155786: transcription initiation factor TFIIH subunit 1 [K03141]
- 140156859: transcription initiation factor TFIIH subunit 2 [K03142]
- 140164636: transcription initiation factor TFIIH subunit 3 [K03143]
- 140146502: transcription initiation factor TFIIH subunit 4 [K03144]
- 140143829: uncharacterized protein [K03504]
- 140170112: uncharacterized protein [K03504]
- 140168781: DNA polymerase delta subunit 4 [K03505]
- 140141301: DNA polymerase epsilon subunit 4 [K03506; EC 2.7.7.7]
- 140160928: E3 ubiquitin-protein ligase RBX1 [K03868; EC 2.3.2.32]
- 140171906: proliferating cell nuclear antigen [K04802]
- 140141933: cyclin H [K06634]
- 140164748: replication factor A1 [K07466]
- 140142787: DNA damage-binding protein 2 [K10140]
- 140164462: DNA excision repair protein ERCC-8 [K10570]
- 140155778: cullin 4 [K10609]
- 140154995: DNA damage-binding protein 1 [K10610]
- 140166363: replication factor A2 [K10739]
- 140150753: replication protein A 14 kDa subunit-like [K10740]
- 140151369: replication factor C subunit 1 [K10754]
- 140144799: LOW QUALITY PROTEIN: replication factor C subunit 2-like [K10755]
- 140148426: xeroderma pigmentosum group C-complementing protein [K10838]
- 140139528: UV excision repair protein RAD23 [K10839]
- 140160642: centrin-2 [K10840]
- 140165067: DNA excision repair protein ERCC-6 [K10841]
- 140153561: CDK-activating kinase assembly factor MAT1 [K10842]
- 140153576: DNA excision repair protein ERCC-2 [K10844; EC 5.6.2.3]
- 140171871: DNA-repair protein complementing XP-A cells [K10847]
- 140146220: DNA excision repair protein ERCC-4 [K10848; EC 3.1.-.-]
- 140164440: DNA excision repair protein ERCC-1 [K10849]
- 140158645: DNA-directed RNA polymerase II subunit GRINL1A [K21987]
- 140172633: UV-stimulated scaffold protein A [K23720]

Name of this pathway: Nucleotide excision repair - Amphiura filiformis
KEGG pathway afil03420
Class: Genetic Information Processing > Replication and repair

Nucleotide excision repair (NER) is a mechanism to recognize and repair bulky DNA damage caused by compounds, environmental carcinogens, and exposure to UV-light. In humans hereditary defects in the NER pathway are linked to at least three diseases: xeroderma pigmentosum (XP), Cockayne syndrome (CS), and trichothiodystrophy (TTD). The repair of damaged DNA involves at least 30 polypeptides within two different sub-pathways of NER known as transcription-coupled repair (TCR-NER) and global genome repair (GGR-NER). TCR refers to the expedited repair of lesions located in the actively transcribed strand of genes by RNA polymerase II (RNAP II). In GGR-NER the first step of damage recognition involves XPC-hHR23B complex together with XPE complex (in prokaryotes, uvrAB complex). The following steps of GGR-NER and TCR-NER are similar.
